Fatty acids biosynthesis in Jejubacter calystegiae KSNA2

Genome GCF_005671395.1 (Gammaproteobacteria); 15 of 15 orthologous groups present.

- AccA, Acetyl-CoA carboxylase alpha subunit (COG0825; EC 6.4.1.2): FEM41_RS10080 (WP_138095854.1, 319 aa)
  hydrogencarbonate + acetyl-CoA + ATP = malonyl-CoA + ADP + phosphate + H(+)
- AccB, Biotin carboxyl carrier protein (COG0511): FEM41_RS03095 (WP_138094351.1, 155 aa)
- AccC, Biotin carboxylase (COG0439; EC 6.3.4.14): FEM41_RS03100 (WP_138094353.1, 447 aa)
  N(6)-biotinyl-L-lysyl-[protein] + hydrogencarbonate + ATP = N(6)-carboxybiotinyl-L-lysyl-[protein] + ADP + phosphate + H(+)
- AccD, Acetyl-CoA carboxylase beta subunit (COG0777; EC 6.4.1.2): FEM41_RS08180 (WP_138095514.1, 277 aa), FEM41_RS22530 (WP_168198847.1, 308 aa)
  hydrogencarbonate + acetyl-CoA + ATP = malonyl-CoA + ADP + phosphate + H(+)
- FabD, Malonyl CoA-acyl carrier protein transacylase (COG0331; EC 2.3.1.39): FEM41_RS08200 (WP_138095518.1, 303 aa), FEM41_RS15510 (WP_138097045.1, 309 aa)
  holo-[ACP] + malonyl-CoA = malonyl-[ACP] + CoA
- FabH, 3-oxoacyl-[acyl-carrier-protein] synthase III (COG0332; EC 2.3.1.41;EC 2.3.1.180): FEM41_RS15505 (WP_138097043.1, 317 aa)
  a fatty acyl-[ACP] + malonyl-[ACP] + H(+) = a 3-oxoacyl-[ACP] + holo-[ACP] + CO2; malonyl-[ACP] + acetyl-CoA + H(+) = 3-oxobutanoyl-[ACP] + CO2 + CoA
- FabG, 3-oxoacyl-[acyl-carrier-protein] reductase (COG1028; EC 1.1.1.100): FEM41_RS00575 (WP_138093289.1, 253 aa), FEM41_RS00795 (WP_138093399.1, 247 aa), FEM41_RS00945 (WP_138093477.1, 264 aa), FEM41_RS00980 (WP_138093498.1, 249 aa), FEM41_RS01360 (WP_138093702.1, 256 aa), FEM41_RS01445 (WP_138093737.1, 259 aa), FEM41_RS02345 (WP_138094071.1, 249 aa), FEM41_RS03690 (WP_138094551.1, 258 aa), FEM41_RS03710 (WP_138094559.1, 246 aa), FEM41_RS03840 (WP_138094609.1, 265 aa), FEM41_RS03870 (WP_138094621.1, 265 aa), FEM41_RS04050 (WP_138094692.1, 264 aa), FEM41_RS04265 (WP_138099106.1, 252 aa), FEM41_RS05185 (WP_138094980.1, 244 aa), FEM41_RS05290 (WP_138094999.1, 256 aa), FEM41_RS07310 (WP_138095352.1, 255 aa), FEM41_RS09270 (WP_138095701.1, 238 aa), FEM41_RS09785 (WP_138095795.1, 225 aa), FEM41_RS10115 (WP_168198778.1, 248 aa), FEM41_RS10120 (WP_138095862.1, 247 aa), FEM41_RS10685 (WP_138095959.1, 246 aa), FEM41_RS12955 (WP_138096368.1, 250 aa), FEM41_RS15040 (WP_138096879.1, 253 aa), FEM41_RS15345 (WP_138096985.1, 243 aa), FEM41_RS15515 (WP_138097047.1, 244 aa), FEM41_RS16055 (WP_138097210.1, 253 aa), FEM41_RS16675 (WP_138097321.1, 241 aa), FEM41_RS17350 (WP_206665556.1, 250 aa), FEM41_RS17770 (WP_138097518.1, 235 aa), FEM41_RS18090 (WP_138097578.1, 252 aa), FEM41_RS18110 (WP_138099251.1, 257 aa), FEM41_RS18950 (WP_138099259.1, 253 aa), FEM41_RS24150 (WP_206665541.1, 191 aa)
  a (3R)-hydroxyacyl-[ACP] + NADP(+) = a 3-oxoacyl-[ACP] + NADPH + H(+)
- FabA, 3-hydroxymyristoyl/3-hydroxydecanoyl-[acyl carrier protein] dehydratase (COG0764; EC 4.2.1.59): FEM41_RS10055 (WP_138095849.1, 151 aa), FEM41_RS14565 (WP_138096705.1, 172 aa), FEM41_RS15305 (WP_138096969.1, 116 aa)
  a (3R)-hydroxyacyl-[ACP] = a (2E)-enoyl-[ACP] + H2O
- FabI, Enoyl-[acyl-carrier-protein] reductase (COG0623; EC 1.3.1.9): FEM41_RS18860 (WP_138097722.1, 262 aa)
  a 2,3-saturated acyl-[ACP] + NAD(+) = a (2E)-enoyl-[ACP] + NADH + H(+)
- FabB, 3-oxoacyl-[acyl-carrier-protein] synthase (COG0304; EC 2.3.1.41): FEM41_RS10090 (WP_138095856.1, 423 aa), FEM41_RS10100 (WP_138095858.1, 423 aa), FEM41_RS11905 (WP_138096177.1, 336 aa), FEM41_RS11910 (WP_168198790.1, 401 aa), FEM41_RS15335 (WP_138096981.1, 388 aa), FEM41_RS15350 (WP_138096987.1, 409 aa), FEM41_RS15525 (WP_138097049.1, 413 aa), FEM41_RS22565 (WP_138098669.1, 405 aa)
  a fatty acyl-[ACP] + malonyl-[ACP] + H(+) = a 3-oxoacyl-[ACP] + holo-[ACP] + CO2
- PaaJ, Acetyl-CoA acetyltransferase (COG0183; EC 2.3.1.9): FEM41_RS00595 (WP_138093299.1, 390 aa), FEM41_RS05190 (WP_138094981.1, 396 aa), FEM41_RS05295 (WP_138095000.1, 394 aa), FEM41_RS06860 (WP_138095279.1, 387 aa), FEM41_RS16775 (WP_138097339.1, 400 aa), FEM41_RS22620 (WP_138098691.1, 436 aa)
  2 acetyl-CoA = acetoacetyl-CoA + CoA
- FadB, 3-hydroxyacyl-CoA dehydrogenase (COG1250; EC 1.1.1.35): FEM41_RS06865 (WP_138095280.1, 729 aa), FEM41_RS18555 (WP_138097666.1, 503 aa), FEM41_RS22615 (WP_138098689.1, 716 aa)
  a (3S)-3-hydroxyacyl-CoA + NAD(+) = a 3-oxoacyl-CoA + NADH + H(+)
- CaiD, Enoyl-CoA hydratase/carnithine racemase (COG1024; EC 4.2.1.17;EC 4.2.1.149): FEM41_RS06865 (WP_138095280.1, 729 aa), FEM41_RS18560 (WP_138097667.1, 262 aa), FEM41_RS18565 (WP_138097668.1, 255 aa), FEM41_RS22615 (WP_138098689.1, 716 aa)
  (1) a 4-saturated-(3S)-3-hydroxyacyl-CoA = a (3E)-enoyl-CoA + H2O. (2) a (3S)-3-hydroxyacyl-CoA = a (2E)-enoyl-CoA + H2O; (R)-carnitinyl-CoA = crotonobetainyl-CoA + H2O
- CaiA, Acyl-CoA dehydrogenase (COG1960; EC 1.3.99.-): FEM41_RS07920 (WP_138095467.1, 544 aa), FEM41_RS10330 (WP_138095895.1, 814 aa), FEM41_RS10700 (WP_138095961.1, 379 aa), FEM41_RS11915 (WP_168198791.1, 381 aa)
- AcpP, Acyl carrier protein (COG0236): FEM41_RS10085 (WP_168198777.1, 149 aa), FEM41_RS15285 (WP_138096962.1, 89 aa), FEM41_RS15290 (WP_138099221.1, 83 aa)
